Organism: Enterococcus rivorum. Proteins placed by automatic annotation (unreviewed entries).

Sub-pathway: D-ribose 5-phosphate from beta-D-ribopyranose
Step 2 of 2: ribokinase (EC 2.7.1.15). Genes: rbsK (BCR26_07525, A0A1E5L199)
  D-ribose + ATP = D-ribose 5-phosphate + ADP + H(+) [RHEA:13697]

Pathway: D-ribose degradation (carbohydrate metabolism) in Enterococcus rivorum.
